# Protein translocation > nucleus > nucleocytoplasmic transport > cargo receptor activities > transport karyopherin (PLANTKAP)

Organism: Triticum turgidum
Source: MapMan bin assignment (PLAZA 5.0)

Genes assigned to this bin (2):
- TRITD4Av1G136000
- TRITD4Bv1G063670

Identifier: 23.5.1.2.16
Parent bin: Protein translocation > nucleus > nucleocytoplasmic transport > cargo receptor activities
